# Mycoplasma capricolum subsp. capricolum 290369

Carbohydrate-active enzymes of this genome, by CAZy family (locus or protein name [GenBank protein]).
Taxonomy ID: 40479
Lineage: cellular organisms; Bacteria; Bacillati; Mycoplasmatota; Mollicutes; Mycoplasmatales; Mycoplasmataceae; Mycoplasma; Mycoplasma mycoides group; Mycoplasma capricolum
Glycoside Hydrolases (GH) in 5 proteins; GlycosylTransferases (GT) in 2 proteins; Carbohydrate Esterases (CE) in 1 proteins; Carbohydrate-Binding Modules (CBM) in 2 proteins

GH13 (1): V2P53_01065 [XWT82526.1]
GH31 (1): V2P53_00785 [XWT82471.1]
GH65 (1): V2P53_01060 [XWT82525.1]
GT2 (1): V2P53_00330 [XWT82383.1]
GTnc (1): V2P53_03840 [XWT82186.1]
CE9 (1): V2P53_02145 (NagA) [XWT82727.1]
CBM34+GH13 (2): V2P53_01030 [XWT82742.1]; V2P53_01025 [XWT82519.1]